Organism: Streptomyces lydicamycinicus. Proteins placed by automatic annotation (unreviewed entries).

Member: coproporphyrinogen III oxidase (coproporphyrin-forming) (EC 1.3.3.15). Genes: TPA0598_08_03800 (A0A0P4RE01)
  coproporphyrinogen III + 3 O2 = coproporphyrin III + 3 H2O2 [RHEA:43436]
Member: coproporphyrin ferrochelatase (EC 4.99.1.9). Genes: hemH (TPA0598_08_05150, A0A0P4RDA2)
  Fe-coproporphyrin III + 2 H(+) = coproporphyrin III + Fe(2+) [RHEA:49572]

Pathway: protoheme biosynthesis (porphyrin-containing compound metabolism) in Streptomyces lydicamycinicus.
